Organism: Aquilegia oxysepala
Source: MapMan bin assignment (PLAZA 5.0)

Genes assigned to this bin (7):
Aqoxy1G02034, Aqoxy237s004, Aqoxy2G03090, Aqoxy5G00616, Aqoxy5G01596, Aqoxy5G02084, Aqoxy7G02333

MapMan bin: RNA biosynthesis > transcriptional regulation > transcription factor (TUB)
Identifier: 15.5.21
Parent bin: RNA biosynthesis > transcriptional regulation
